Organism: Massiliimicrobium timonense. Proteins placed by automatic annotation (unreviewed entries).

Sub-pathway: L-serine from 3-phospho-D-glycerate
Step 1 of 3: phosphoglycerate dehydrogenase (EC 1.1.1.95); 2-oxoglutarate reductase (EC 1.1.1.399). Genes: B5E75_01400 (A0A1Y4T3J3)
  (2R)-3-phosphoglycerate + NAD(+) = 3-phosphooxypyruvate + NADH + H(+) [RHEA:12641]
  (R)-2-hydroxyglutarate + NAD(+) = 2-oxoglutarate + NADH + H(+) [RHEA:49612]
Step 2 of 3: phosphoserine transaminase (EC 2.6.1.52). Genes: serC (B5E75_01395, A0A1Y4T1Y1)
  O-phospho-L-serine + 2-oxoglutarate = 3-phosphooxypyruvate + L-glutamate [RHEA:14329]
  4-(phosphooxy)-L-threonine + 2-oxoglutarate = (R)-3-hydroxy-2-oxo-4-phosphooxybutanoate + L-glutamate [RHEA:16573]

Pathway: L-serine biosynthesis (amino-acid biosynthesis) in Massiliimicrobium timonense.
